RNA processing > ribonuclease activities > RNA-dependent RNase P complex > component RPP25/POP6 or RPP20/POP7
Triticum aestivum, MapMan bin assignment (PLAZA 5.0)

Identifier: 16.6.3.6
Parent bin: RNA processing > ribonuclease activities > RNA-dependent RNase P complex

Genes assigned to this bin (15):
- LOC123045466 (ribonuclease P protein subunit p25)
- LOC123053309 (ribonuclease P protein subunit p25)
- LOC123084813 (TATA-binding protein-associated factor 2N)
- LOC123086589 (heterogeneous nuclear ribonucleoproteins A1 homolog)
- LOC123086956 (protein argonaute 18)
- LOC123091023 (protein argonaute 18)
- LOC123091433 (protein FAM98B)
- LOC123093270 (TATA-binding protein-associated factor 2N)
- LOC123096033 (protein argonaute-2)
- LOC123096410 (TATA-binding protein-associated factor 2N)
- LOC123098541 (translation initiation factor IF-2)
- LOC123104639 (heterogeneous nuclear ribonucleoprotein A3 homolog 2)
- LOC123112901 (glycine-rich cell wall structural protein 2)
- LOC123122422 (myosin heavy chain IB)
- LOC123189211 (ribonuclease P protein subunit p25)
